Pathway: Amino sugar and nucleotide sugar metabolism - Aphidius gifuensis
KEGG pathway agif00520
Organism: Aphidius gifuensis (Eukaryotes > Animals > Insects > Hymenoptera)
The steps and any description are KEGG's general ones. This genome's genes are matched to them by orthology.
Class: Metabolism > Carbohydrate metabolism

[UDP-GlcNAc biosynthesis, eukaryotes, Fru-6P => UDP-GlcNAc (module M00892, complete in this genome)]
Step 1: D-Fructose 6-phosphate => D-Glucosamine 6-phosphate. L-Glutamine + D-Fructose 6-phosphate <=> L-Glutamate + D-Glucosamine 6-phosphate (R00768, EC 2.6.1.16). Catalysed by glutamine---fructose-6-phosphate transaminase (isomerizing): 122854470.
Step 2: D-Glucosamine 6-phosphate => N-Acetyl-D-glucosamine 6-phosphate. Acetyl-CoA + D-Glucosamine 6-phosphate <=> CoA + N-Acetyl-D-glucosamine 6-phosphate (R02058, EC 2.3.1.4). Catalysed by glucosamine-phosphate N-acetyltransferase: Gnpnat (122854904).
Step 3: N-Acetyl-D-glucosamine 6-phosphate <=> N-Acetyl-alpha-D-glucosamine 1-phosphate (R08193, EC 5.4.2.3). Catalysed by phosphoacetylglucosamine mutase: nst (122854773).
Step 4: N-Acetyl-alpha-D-glucosamine 1-phosphate => UDP-N-acetyl-alpha-D-glucosamine. UTP + N-Acetyl-alpha-D-glucosamine 1-phosphate <=> Diphosphate + UDP-N-acetyl-alpha-D-glucosamine (R00416, EC 2.7.7.23). Catalysed by UDP-N-acetylglucosamine/UDP-N-acetylgalactosamine diphosphorylase: mmy (122854825).

[UDP-Glc biosynthesis, Glc => UDP-Glc (module M00549, complete in this genome)]
Step 1: alpha-D-Glucose => alpha-D-Glucose 6-phosphate. ATP + alpha-D-Glucose <=> ADP + alpha-D-Glucose 6-phosphate (R01786, EC 2.7.1.1). Catalysed by hexokinase: 122854463, Hex-A (122860981).
Step 2: alpha-D-Glucose 6-phosphate <=> D-Glucose 1-phosphate. D-Glucose 1-phosphate <=> alpha-D-Glucose 6-phosphate (R00959, EC 5.4.2.2). Catalysed by phosphoglucomutase: Pgm1 (122849174); phosphoglucomutase / phosphopentomutase: Pgm2a (122857910).
Step 3: D-Glucose 1-phosphate <=> UDP-glucose. UTP + D-Glucose 1-phosphate <=> Diphosphate + UDP-glucose (R00289, EC 2.7.7.9). Catalysed by UTP--glucose-1-phosphate uridylyltransferase: UGP (122859413).

[GDP-Man biosynthesis, Man => GDP-Man (module M01015, complete in this genome)]
Step 1: D-Mannose => D-Mannose 6-phosphate. ATP + D-Mannose <=> ADP + D-Mannose 6-phosphate (R01326, EC 2.7.1.1). Catalysed by hexokinase: 122854463, Hex-A.
Step 2: D-Mannose 6-phosphate <=> D-Mannose 1-phosphate (R01818, EC 5.4.2.8). Catalysed by phosphomannomutase: Pmm2 (122857704).
Step 3: D-Mannose 1-phosphate <=> GDP-mannose. GTP + D-Mannose 1-phosphate <=> Diphosphate + GDP-mannose (R00885, EC 2.7.7.13). Catalysed by mannose-1-phosphate guanylyltransferase: Gmppa (122851577), Gmppb (122854291).

[UDP-Gal biosynthesis, Gal => UDP-Gal (module M00554, complete in this genome)]
Step 1: alpha-D-Galactose => alpha-D-Galactose 1-phosphate. ATP + alpha-D-Galactose <=> ADP + alpha-D-Galactose 1-phosphate (R01092, EC 2.7.1.6). Catalysed by galactokinase: 122857790.
Step 2: alpha-D-Galactose 1-phosphate <=> UDP-alpha-D-galactose. UDP-glucose + alpha-D-Galactose 1-phosphate <=> D-Glucose 1-phosphate + UDP-alpha-D-galactose (R00955, EC 2.7.7.12). Catalysed by UDPglucose--hexose-1-phosphate uridylyltransferase: Galt (122858139).

[UDP-Xyl/L-Ara biosynthesis, UDP-Glc => UDP-Xyl => UDP-L-Ala (module M00997, partly present)]
Step 1: UDP-glucose => UDP-glucuronate. UDP-glucose + H2O + 2 NAD+ <=> UDP-glucuronate + 2 NADH + 2 H+ (R00286, EC 1.1.1.22). Catalysed by UDPglucose 6-dehydrogenase: sgl (122860338).
Step 2: UDP-glucuronate => UDP-D-xylose. UDP-glucuronate <=> UDP-D-xylose + CO2 (R01384, EC 4.1.1.35). Catalysed by UDP-glucuronate decarboxylase: Uxs (122860718).
Step 3: UDP-D-xylose <=> UDP-L-arabinose. Reaction R01473. No gene is listed for this step.

[Further reactions]
* N-Acetyl-alpha-D-galactosamine 1-phosphate <=> UDP-N-acetyl-D-galactosamine. UTP + N-Acetyl-alpha-D-galactosamine 1-phosphate <=> Diphosphate + UDP-N-acetyl-D-galactosamine (R10183, EC 2.7.7.83). Catalysed by UDP-N-acetylglucosamine/UDP-N-acetylgalactosamine diphosphorylase: mmy.
* N-Acetyl-D-glucosamine => N-Acetyl-D-glucosamine 6-phosphate. ATP + N-Acetyl-D-glucosamine <=> ADP + N-Acetyl-D-glucosamine 6-phosphate (R01201, EC 2.7.1.59). Catalysed by N-acetylglucosamine kinase: Nagk (122851311).
* D-Fructose 6-phosphate <=> D-Mannose 6-phosphate. D-Mannose 6-phosphate <=> D-Fructose 6-phosphate (R00772, EC 5.3.1.8). Catalysed by mannose-6-phosphate isomerase: 122847537, 122847538.
* UDP-glucose <=> UDP-alpha-D-galactose (R00291, EC 5.1.3.2). Catalysed by UDP-glucose 4-epimerase: Gale (122848316).
* D-Glucosamine 6-phosphate => D-Fructose 6-phosphate. D-Glucosamine 6-phosphate + H2O <=> D-Fructose 6-phosphate + Ammonia (R00765, EC 3.5.99.6). Catalysed by glucosamine-6-phosphate deaminase: Oscillin (122851911), 122860016.
* UDP-N-acetyl-alpha-D-glucosamine => Chitin. UDP-N-acetyl-alpha-D-glucosamine + Chitin <=> UDP + Chitin (R02335, EC 2.4.1.16). Catalysed by chitin synthase: kkv (122860601), 122860847.
* Chitin => N-Acetyl-D-glucosamine. Chitin + H2O <=> N-Acetyl-D-glucosamine + Chitin (R01206, EC 3.2.1.14). Catalysed by chitinase: 122848114, 122852088, 122853795, 122854014, 122854916, 122855463, Cht7 (122858060), 122861196.
* N-Acetyl-D-glucosamine 6-phosphate => D-Glucosamine 6-phosphate. N-Acetyl-D-glucosamine 6-phosphate + H2O <=> D-Glucosamine 6-phosphate + Acetate (R02059, EC 3.5.1.25). Catalysed by N-acetylglucosamine-6-phosphate deacetylase: 122855542.
* D-Glucosamine => D-Glucosamine 6-phosphate. ATP + D-Glucosamine <=> ADP + D-Glucosamine 6-phosphate (R01961, EC 2.7.1.1). Catalysed by hexokinase: 122854463, Hex-A.
* Chitin => Chitobiose. Chitin + H2O <=> Chitobiose + Chitin (R02334, EC 3.2.1.14). Catalysed by chitinase: 122848114, 122852088, 122853795, 122854014, 122854916, 122855463, Cht7, 122861196.
* Chitobiose => N-Acetyl-D-glucosamine. Chitobiose + H2O <=> 2 N-Acetyl-D-glucosamine (R00022, EC 3.2.1.52). Catalysed by hexosaminidase: 122852035, 122852036, 122858312, 122860797, Hexo1 (122860798).
* alpha-D-Glucose 6-phosphate <=> beta-D-Fructose 6-phosphate (R02740, EC 5.3.1.9). Catalysed by glucose-6-phosphate isomerase: Pgi (122858321).
* alpha-D-Glucose 6-phosphate <=> D-Fructose 6-phosphate (R13199, EC 5.3.1.9). Catalysed by glucose-6-phosphate isomerase: Pgi.
* D-Fructose => D-Fructose 6-phosphate. ATP + D-Fructose <=> ADP + D-Fructose 6-phosphate (R00760, EC 2.7.1.1). Catalysed by hexokinase: 122854463, Hex-A.
* N-Acetyl-D-galactosamine => N-Acetyl-alpha-D-galactosamine 1-phosphate. N-Acetyl-D-galactosamine + ATP <=> N-Acetyl-alpha-D-galactosamine 1-phosphate + ADP (R08967, EC 2.7.1.157). Catalysed by N-acetylgalactosamine kinase: Galk (122856815).

[Compounds on the reference map, across all species]
UDP-glucose; D-Glucose; UDP-N-acetyl-alpha-D-glucosamine; UDP-alpha-D-galactose; D-Fructose 6-phosphate; D-Fructose; GDP-mannose; D-Glucose 1-phosphate; CMP-N-acetylneuraminate; N-Acetyl-D-glucosamine; D-Mannose; UDP-glucuronate; D-Xylose; UDP-D-xylose; D-Glucuronate; UDP-N-acetyl-D-galactosamine; D-Arabinose; L-Arabinose; alpha-D-Glucose; N-Acetylneuraminate; D-Mannose 6-phosphate; GDP-L-fucose; D-Glucosamine; D-Galacturonate; D-Glucosamine 6-phosphate; N-Acetyl-D-glucosamine 6-phosphate; GDP-glucose; alpha-D-Galactose 1-phosphate; Chitin; ADP-glucose; CDP-glucose; UDP-D-galacturonate; D-Mannose 1-phosphate; N-Acetyl-D-mannosamine; alpha-D-Glucose 6-phosphate; Pectin; Chitosan; UDP-L-arabinose; GDP-D-mannuronate; alpha-D-Galactose; Ferricytochrome b5; Ferrocytochrome b5; L-Fucose; UDP-N-acetylmuramate; N-Acetyl-D-galactosamine; UDP-N-acetyl-D-mannosamine; CDP-4-dehydro-6-deoxy-D-glucose; GDP-4-dehydro-6-deoxy-D-mannose; UDP-apiose; Chitobiose; CDP-abequose; UDP-L-rhamnose; GDP-L-galactose; 1,4-beta-D-Xylan; Arabinan; N-Acetylmuramate; GDP-6-deoxy-D-talose; L-Fucose 1-phosphate; GDP-6-deoxy-D-mannose; N-Glycoloyl-neuraminate; CDP-3,6-dideoxy-D-glucose; CDP-3,6-dideoxy-D-mannose; CMP-N-glycoloylneuraminate; UDP-alpha-D-galactofuranose; beta-L-Arabinose 1-phosphate; 1-Phospho-alpha-D-galacturonate; UDP-4-dehydro-6-deoxy-D-glucose; N-Acetyl-D-mannosamine 6-phosphate; CDP-4-dehydro-3,6-dideoxy-D-glucose; N-Acetyl-alpha-D-glucosamine 1-phosphate; UDP-N-acetyl-2-amino-2-deoxy-D-glucuronate; UDP-2-acetamido-4-dehydro-2,6-dideoxyglucose; UDP-2-acetamido-4-amino-2,4,6-trideoxy-alpha-D-glucose; UDP-N-acetyl-3-(1-carboxyvinyl)-D-glucosamine; D-Glucuronate 1-phosphate; D-Glucosaminide; alpha-D-Glucosamine 1-phosphate; UDP-N-acetyl-D-mannosaminouronate; N-Acetylneuraminate 9-phosphate; D-Galactosamine 6-phosphate; UDP-6-sulfoquinovose; UDP-N-acetyl-D-galactosaminuronic acid; GDP-L-gulose; UDP-L-Ara4N; UDP-L-Ara4FN; UDP-L-Ara4O; Undecaprenyl phosphate alpha-L-Ara4FN; Undecaprenyl phosphate alpha-L-Ara4N; alpha-D-Arabinopyranose 1-phosphate; N-Acetylmuramic acid 6-phosphate; GDP-D-arabinopyranose; CDP-4-dehydro-3,6-dideoxy-D-glucose epimer; CDP-ascarylose; UDP-4-keto-rhamnose; N-Acetyl-alpha-D-galactosamine 1-phosphate; UDP-L-arabinofuranose; UDP-2,3-diacetamido-2,3-dideoxy-alpha-D-glucuronate; UDP-2,3-diacetamido-2,3-dideoxy-alpha-D-mannuronate; 1,6-Anhydro-N-acetyl-beta-muramate; UDP-2-acetamido-2,6-dideoxy-beta-L-arabino-hexos-4-ulose; UDP-4-amino-4,6-dideoxy-N-acetyl-beta-L-altrosamine; UDP-2,4-bis(acetamido)-2,4,6-trideoxy-beta-L-altropyranose; 2,4-Bis(acetamido)-2,4,6-trideoxy-beta-L-altropyranose; Pseudaminic acid; CMP-pseudaminic acid; UDP-N,N'-diacetylbacillosamine; UDP-2-acetamido-3-amino-2,3-dideoxy-alpha-D-glucuronate; UDP-2-acetamido-2-deoxy-alpha-D-ribo-hex-3-uluronate; N,N'-Diacetyllegionaminate; CMP-N,N'-diacetyllegionaminate; 2,4-Diacetamido-2,4,6-trideoxy-D-mannopyranose; GDP-4-amino-4,6-dideoxy-alpha-D-mannose; GDP-4-acetamido-4,6-dideoxy-alpha-D-mannose; 3-Deoxy-D-glycero-D-galacto-non-2-ulopyranosonate; N-Acetylmuramic acid alpha-1-phosphate; 3-Deoxy-D-glycero-D-galacto-non-2-ulopyranosonate 9-phosphate; CMP-3-deoxy-D-glycero-D-galacto-non-2-ulopyranosonate; alpha-D-Galactosamine 1-phosphate

[Modules complete in this genome]
* UDP-Glc biosynthesis, Glc => UDP-Glc (M00549)
* UDP-Gal biosynthesis, Gal => UDP-Gal (M00554)
* UDP-GlcNAc biosynthesis, eukaryotes, Fru-6P => UDP-GlcNAc (M00892)
* UDP-GlcNAc biosynthesis, GlcNAc => UDP-GlcNAc (M01003)
* GDP-Man biosynthesis, Man => GDP-Man (M01015)
* GDP-Man biosynthesis, Fru-6P => GDP-Man (M01000)

[Related pathways]
* Glycolysis / Gluconeogenesis; Pentose and glucuronate interconversions; Fructose and mannose metabolism; Galactose metabolism; Ascorbate and aldarate metabolism; Starch and sucrose metabolism; N-Glycan biosynthesis
